Primary bile acid biosynthesis in unclassified Clostridiales 2 (metagenomic species pangenome msp_1185)
Subsystem of Gut microbiome atlas model msp_1185, a genome-scale metabolic model of unclassified Clostridiales 2 (metagenomic species pangenome msp_1185). It holds 4 reactions.
The model file names no subsystems; reactions are grouped by the subsystem or pathway that their identifiers have in BiGG, VMH, KEGG or MetaCyc, so a group may be only a fragment of its pathway.

- H2O + Taurocholate ⇌ Taurine + Cholate in the cytosol. Taurocholate amidohydrolase (EC 3.5.1.24), no gene assigned.
- H2O + Taurochenodeoxycholate ⇌ Taurine + Chenodiol in the cytosol. chenodeoxycholoyltaurine amidohydrolase (EC 3.5.1.24, 3.5.1.74), no gene assigned.
- H2O + Glycochenodeoxycholate ⇌ Glycine + Chenodiol in the cytosol. Glycochenodeoxycholate amidohydrolase (EC 3.5.1.24), no gene assigned.
- H2O + Glycocholate ⇌ Glycine + Cholate in the cytosol. Glycocholate amidohydrolase (EC 3.5.1.24), no gene assigned.